A KEGG organism pathway
Organism: Eptesicus fuscus (big brown bat) (Eukaryotes > Animals > Mammals > Chiroptera)
Projected from a reference pathway through KEGG orthologs, so not all of it need apply to this organism.

Reaction sequence 1:
(1) L-Leucine <=> 4-Methyl-2-oxopentanoate. L-Leucine + 2-Oxoglutarate <=> 4-Methyl-2-oxopentanoate + L-Glutamate (R01090, EC 2.6.1.42). Catalysed by branched-chain amino acid aminotransferase: BCAT1 (103285153), BCAT2 (103297652).
(2) 4-Methyl-2-oxopentanoate + Enzyme N6-(lipoyl)lysine => [Dihydrolipoyllysine-residue (2-methylpropanoyl)transferase] S-(3-methylbutanoyl)dihydrolipoyllysine. 4-Methyl-2-oxopentanoate + Thiamin diphosphate <=> 3-Methyl-1-hydroxybutyl-ThPP + CO2 (R07601, EC 1.2.4.4). Catalysed by 2-oxoisovalerate dehydrogenase E1 component subunit alpha: BCKDHA (103284285); 2-oxoisovalerate dehydrogenase E1 component subunit beta: BCKDHB (103284343). Then: 3-Methyl-1-hydroxybutyl-ThPP + Enzyme N6-(lipoyl)lysine <=> [Dihydrolipoyllysine-residue (2-methylpropanoyl)transferase] S-(3-methylbutanoyl)dihydrolipoyllysine + Thiamin diphosphate (R07602, EC 1.2.4.4). Catalysed by 2-oxoisovalerate dehydrogenase E1 component subunit alpha: BCKDHA; 2-oxoisovalerate dehydrogenase E1 component subunit beta: BCKDHB.
(3) [Dihydrolipoyllysine-residue (2-methylpropanoyl)transferase] S-(3-methylbutanoyl)dihydrolipoyllysine => 3-Methylbutanoyl-CoA + Enzyme N6-(dihydrolipoyl)lysine. 3-Methylbutanoyl-CoA + Enzyme N6-(dihydrolipoyl)lysine <=> CoA + [Dihydrolipoyllysine-residue (2-methylpropanoyl)transferase] S-(3-methylbutanoyl)dihydrolipoyllysine (R04097, EC 2.3.1.168). Catalysed by 2-oxoisovalerate dehydrogenase E2 component (dihydrolipoyl transacylase): DBT (103291126).
(4) Enzyme N6-(dihydrolipoyl)lysine => Enzyme N6-(lipoyl)lysine. Enzyme N6-(dihydrolipoyl)lysine + NAD+ <=> Enzyme N6-(lipoyl)lysine + NADH + H+ (R07618, EC 1.8.1.4). Catalysed by dihydrolipoyl dehydrogenase: DLD (103293734).
(5) From the product of step 3: 3-Methylbutanoyl-CoA => 3-Methylcrotonyl-CoA. 3-Methylbutanoyl-CoA + FAD <=> 3-Methylcrotonyl-CoA + FADH2 (R04095, EC 1.3.8.4, 1.3.8.7). Catalysed by acyl-CoA dehydrogenase: ACADM (103284133); isovaleryl-CoA dehydrogenase: IVD (103287312).
(6) 3-Methylcrotonyl-CoA => 3-Methylglutaconyl-CoA. ATP + 3-Methylcrotonyl-CoA + HCO3- <=> ADP + Orthophosphate + 3-Methylglutaconyl-CoA (R04138, EC 6.4.1.4). Catalysed by 3-methylcrotonyl-CoA carboxylase alpha subunit: MCCC1 (103286765); 3-methylcrotonyl-CoA carboxylase beta subunit: MCCC2 (103305333).
(7) 3-Methylglutaconyl-CoA <=> (S)-3-Hydroxy-3-methylglutaryl-CoA. (S)-3-Hydroxy-3-methylglutaryl-CoA <=> 3-Methylglutaconyl-CoA + H2O (R02085, EC 4.2.1.18). Catalysed by methylglutaconyl-CoA hydratase: AUH (103300025).
(8) (S)-3-Hydroxy-3-methylglutaryl-CoA => Acetoacetate. (S)-3-Hydroxy-3-methylglutaryl-CoA <=> Acetyl-CoA + Acetoacetate (R01360, EC 4.1.3.4). Catalysed by hydroxymethylglutaryl-CoA lyase: HMGCL (103291950), HMGCLL1 (103295773).

Reaction sequence 2:
(1) Propanoyl-CoA => (S)-Methylmalonyl-CoA. ATP + Propanoyl-CoA + HCO3- <=> ADP + Orthophosphate + (S)-Methylmalonyl-CoA (R01859, EC 6.4.1.3). Catalysed by propionyl-CoA carboxylase alpha subunit: PCCA (103288318); propionyl-CoA carboxylase beta subunit: PCCB (103296318).
(2) (S)-Methylmalonyl-CoA <=> (R)-Methylmalonyl-CoA. (R)-Methylmalonyl-CoA <=> (S)-Methylmalonyl-CoA (R02765, EC 5.1.99.1). Catalysed by methylmalonyl-CoA/ethylmalonyl-CoA epimerase: MCEE (103303125).
(3) (R)-Methylmalonyl-CoA <=> Succinyl-CoA (R00833, EC 5.4.99.2). Catalysed by methylmalonyl-CoA mutase: MMUT (103296600).

Further reactions:
  3-Methyl-2-oxobutanoic acid + Thiamin diphosphate => 2-Methyl-1-hydroxypropyl-ThPP. 3-Methyl-2-oxobutanoic acid + Thiamin diphosphate <=> 2-Methyl-1-hydroxypropyl-ThPP + CO2 (R07599, EC 1.2.4.4). Catalysed by 2-oxoisovalerate dehydrogenase E1 component subunit alpha: BCKDHA; 2-oxoisovalerate dehydrogenase E1 component subunit beta: BCKDHB.
  2-Methyl-1-hydroxypropyl-ThPP + Enzyme N6-(lipoyl)lysine <=> [Dihydrolipoyllysine-residue (2-methylpropanoyl)transferase] S-(2-methylpropanoyl)dihydrolipoyllysine + Thiamin diphosphate (R07600, EC 1.2.4.4). Catalysed by 2-oxoisovalerate dehydrogenase E1 component subunit alpha: BCKDHA; 2-oxoisovalerate dehydrogenase E1 component subunit beta: BCKDHB.
  (S)-3-Methyl-2-oxopentanoic acid + Thiamin diphosphate => 2-Methyl-1-hydroxybutyl-ThPP. (S)-3-Methyl-2-oxopentanoic acid + Thiamin diphosphate <=> 2-Methyl-1-hydroxybutyl-ThPP + CO2 (R07603, EC 1.2.4.4). Catalysed by 2-oxoisovalerate dehydrogenase E1 component subunit alpha: BCKDHA; 2-oxoisovalerate dehydrogenase E1 component subunit beta: BCKDHB.
  Enzyme N6-(lipoyl)lysine + 2-Methyl-1-hydroxybutyl-ThPP => [Dihydrolipoyllysine-residue (2-methylpropanoyl)transferase] S-(2-methylbutanoyl)dihydrolipoyllysine + Thiamin diphosphate. 2-Methyl-1-hydroxybutyl-ThPP + Enzyme N6-(lipoyl)lysine <=> [Dihydrolipoyllysine-residue (2-methylpropanoyl)transferase] S-(2-methylbutanoyl)dihydrolipoyllysine + Thiamin diphosphate (R07604, EC 1.2.4.4). Catalysed by 2-oxoisovalerate dehydrogenase E1 component subunit alpha: BCKDHA; 2-oxoisovalerate dehydrogenase E1 component subunit beta: BCKDHB.
  [Dihydrolipoyllysine-residue (2-methylpropanoyl)transferase] S-(2-methylbutanoyl)dihydrolipoyllysine => (S)-2-Methylbutanoyl-CoA + Enzyme N6-(dihydrolipoyl)lysine. (S)-2-Methylbutanoyl-CoA + Enzyme N6-(dihydrolipoyl)lysine <=> CoA + [Dihydrolipoyllysine-residue (2-methylpropanoyl)transferase] S-(2-methylbutanoyl)dihydrolipoyllysine (R03174, EC 2.3.1.168). Catalysed by 2-oxoisovalerate dehydrogenase E2 component (dihydrolipoyl transacylase): DBT.
  (S)-2-Methylbutanoyl-CoA => 2-Methylbut-2-enoyl-CoA. (S)-2-Methylbutanoyl-CoA + Acceptor <=> 2-Methylbut-2-enoyl-CoA + Reduced acceptor (R03172, EC 1.3.8.1, 1.3.8.5, 1.3.8.7). Catalysed by butyryl-CoA dehydrogenase: ACADS (103287259); acyl-CoA dehydrogenase: ACADM; short-chain 2-methylacyl-CoA dehydrogenase: ACADSB (103299334).
  2-Methylbut-2-enoyl-CoA => (2S,3S)-3-Hydroxy-2-methylbutanoyl-CoA. (2S,3S)-3-Hydroxy-2-methylbutanoyl-CoA <=> 2-Methylbut-2-enoyl-CoA + H2O (R04204, EC 4.2.1.17). Catalysed by enoyl-CoA hydratase: ECHS1 (103288608); enoyl-CoA hydratase / 3-hydroxyacyl-CoA dehydrogenase / 3,2-trans-enoyl-CoA isomerase: EHHADH (103300660); enoyl-CoA hydratase / long-chain 3-hydroxyacyl-CoA dehydrogenase: HADHA (103305542).
  (2S,3S)-3-Hydroxy-2-methylbutanoyl-CoA <=> 2-Methylacetoacetyl-CoA. (2S,3S)-3-Hydroxy-2-methylbutanoyl-CoA + NAD+ <=> 2-Methylacetoacetyl-CoA + NADH + H+ (R04203, EC 1.1.1.178, 1.1.1.35). Catalysed by 3-hydroxyacyl-CoA dehydrogenase: HADH (103293874); enoyl-CoA hydratase / 3-hydroxyacyl-CoA dehydrogenase / 3,2-trans-enoyl-CoA isomerase: EHHADH; 3-hydroxyacyl-CoA dehydrogenase / 3-hydroxy-2-methylbutyryl-CoA dehydrogenase: 103294936, HSD17B10 (103301347).
  2-Methylacetoacetyl-CoA => Propanoyl-CoA + Acetyl-CoA. Propanoyl-CoA + Acetyl-CoA <=> CoA + 2-Methylacetoacetyl-CoA (R00927, EC 2.3.1.16). Catalysed by acetyl-CoA acyltransferase 2: ACAA2 (103292168); acetyl-CoA acyltransferase: HADHB (103305541); acetyl-CoA acyltransferase 1: ACAA1 (103298172).
  Acetyl-CoA <=> Acetoacetyl-CoA. 2 Acetyl-CoA <=> CoA + Acetoacetyl-CoA (R00238, EC 2.3.1.16, 2.3.1.9). Catalysed by acetyl-CoA C-acetyltransferase: ACAT2 (103297930), ACAT1 (103299248); acetyl-CoA acyltransferase 2: ACAA2; acetyl-CoA acyltransferase: HADHB; acetyl-CoA acyltransferase 1: ACAA1.
  Acetyl-CoA + Acetoacetyl-CoA => (S)-3-Hydroxy-3-methylglutaryl-CoA. (S)-3-Hydroxy-3-methylglutaryl-CoA + CoA <=> Acetyl-CoA + H2O + Acetoacetyl-CoA (R01978, EC 2.3.3.10). Catalysed by hydroxymethylglutaryl-CoA synthase: HMGCS2 (103291242), HMGCS1 (103295219).
  [Dihydrolipoyllysine-residue (2-methylpropanoyl)transferase] S-(2-methylpropanoyl)dihydrolipoyllysine => 2-Methylpropanoyl-CoA + Enzyme N6-(dihydrolipoyl)lysine. 2-Methylpropanoyl-CoA + Enzyme N6-(dihydrolipoyl)lysine <=> CoA + [Dihydrolipoyllysine-residue (2-methylpropanoyl)transferase] S-(2-methylpropanoyl)dihydrolipoyllysine (R02662, EC 2.3.1.168). Catalysed by 2-oxoisovalerate dehydrogenase E2 component (dihydrolipoyl transacylase): DBT.
  2-Methylpropanoyl-CoA => 2-Methylprop-2-enoyl-CoA. 2-Methylpropanoyl-CoA + Acceptor <=> 2-Methylprop-2-enoyl-CoA + Reduced acceptor (R02661, EC 1.3.8.1, 1.3.8.5, 1.3.8.7, 1.3.99.-). Catalysed by butyryl-CoA dehydrogenase: ACADS; acyl-CoA dehydrogenase: ACADM; short-chain 2-methylacyl-CoA dehydrogenase: ACADSB; isobutyryl-CoA dehydrogenase: ACAD8 (103287163).
  2-Methylprop-2-enoyl-CoA => (S)-3-Hydroxyisobutyryl-CoA. 2-Methylprop-2-enoyl-CoA + H2O <=> (S)-3-Hydroxyisobutyryl-CoA (R04224, EC 4.2.1.17). Catalysed by enoyl-CoA hydratase: ECHS1; enoyl-CoA hydratase / 3-hydroxyacyl-CoA dehydrogenase / 3,2-trans-enoyl-CoA isomerase: EHHADH; enoyl-CoA hydratase / long-chain 3-hydroxyacyl-CoA dehydrogenase: HADHA.
  (S)-3-Hydroxyisobutyryl-CoA => (S)-3-Hydroxyisobutyrate. (S)-3-Hydroxyisobutyryl-CoA + H2O <=> CoA + (S)-3-Hydroxyisobutyrate (R05064, EC 3.1.2.4). Catalysed by 3-hydroxyisobutyryl-CoA hydrolase: HIBCH (103290643).
  (S)-3-Hydroxyisobutyrate <=> (S)-Methylmalonate semialdehyde. (S)-3-Hydroxyisobutyrate + NAD+ <=> (S)-Methylmalonate semialdehyde + NADH + H+ (R05066, EC 1.1.1.31). Catalysed by 3-hydroxyisobutyrate dehydrogenase: HIBADH (103291676).
  (S)-Methylmalonate semialdehyde => Methylmalonate. (S)-Methylmalonate semialdehyde + NAD+ + H2O <=> Methylmalonate + NADH + H+ (R03869, EC 1.2.1.3). Catalysed by aldehyde dehydrogenase (NAD+): ALDH1B1 (103286412), ALDH2 (103287059), ALDH16A1 (103297631), ALDH3A2 (103299400), 129147175; aldehyde dehydrogenase family 9 member A1: ALDH9A1 (103296559); aldehyde dehydrogenase family 7 member A1: ALDH7A1 (103285942).
  Methylmalonate => (R)-Methylmalonyl-CoA. Methylmalonate + CoA + ATP <=> (R)-Methylmalonyl-CoA + AMP + Diphosphate (R03383, EC 6.2.1.-). Catalysed by malonyl-CoA/methylmalonyl-CoA synthetase: ACSF3 (103284460).
  (S)-Methylmalonate semialdehyde => Methylmalonate. Methylmalonate + Hydrogen peroxide <=> (S)-Methylmalonate semialdehyde + Oxygen + H2O (R03871, EC 1.2.3.1). Catalysed by aldehyde oxidase: 103290550, 103290551, AOX1 (103290620).
  3-Methylcrotonyl-CoA <=> 3-Hydroxyisovaleryl-CoA. 3-Hydroxyisovaleryl-CoA <=> 3-Methylcrotonyl-CoA + H2O (R04137, EC 4.2.1.17). Catalysed by enoyl-CoA hydratase: ECHS1; enoyl-CoA hydratase / 3-hydroxyacyl-CoA dehydrogenase / 3,2-trans-enoyl-CoA isomerase: EHHADH; enoyl-CoA hydratase / long-chain 3-hydroxyacyl-CoA dehydrogenase: HADHA.
  Acetoacetate <=> Acetoacetyl-CoA. Succinyl-CoA + Acetoacetate <=> Succinate + Acetoacetyl-CoA (R00410, EC 2.8.3.5). Catalysed by 3-oxoacid CoA-transferase: OXCT1 (103298842), OXCT2 (129150178).
  Acetoacetate => Acetoacetyl-CoA. ATP + Acetoacetate + CoA <=> AMP + Diphosphate + Acetoacetyl-CoA (R01357, EC 6.2.1.16). Catalysed by acetoacetyl-CoA synthetase: AACS (103300395).
  L-Valine <=> 3-Methyl-2-oxobutanoic acid. L-Valine + 2-Oxoglutarate <=> 3-Methyl-2-oxobutanoic acid + L-Glutamate (R01214, EC 2.6.1.42). Catalysed by branched-chain amino acid aminotransferase: BCAT1, BCAT2.
  (R)-3-Amino-2-methylpropanoate <=> 2-Methyl-3-oxopropanoate. (R)-3-Amino-2-methylpropanoate + Pyruvate <=> 2-Methyl-3-oxopropanoate + L-Alanine (R02050, EC 2.6.1.40). Catalysed by alanine-glyoxylate transaminase / (R)-3-amino-2-methylpropionate-pyruvate transaminase: AGXT2 (103298080).
  2-Methyl-3-oxopropanoate => Propanoyl-CoA. 2-Methyl-3-oxopropanoate + CoA + NAD+ <=> Propanoyl-CoA + CO2 + NADH + H+ (R00922, EC 1.2.1.27). Catalysed by malonate-semialdehyde dehydrogenase (acetylating) / methylmalonate-semialdehyde dehydrogenase: ALDH6A1 (103283587).
  L-Isoleucine => (S)-3-Methyl-2-oxopentanoic acid. L-Isoleucine + H2O + Oxygen <=> (S)-3-Methyl-2-oxopentanoic acid + Ammonia + Hydrogen peroxide (R02197, EC 1.4.3.2). Catalysed by L-amino-acid oxidase: 103294923, IL4I1 (103297762).
  L-Isoleucine <=> (S)-3-Methyl-2-oxopentanoic acid. L-Isoleucine + 2-Oxoglutarate <=> (S)-3-Methyl-2-oxopentanoic acid + L-Glutamate (R02199, EC 2.6.1.42). Catalysed by branched-chain amino acid aminotransferase: BCAT1, BCAT2.
  L-3-Aminoisobutanoate <=> (S)-Methylmalonate semialdehyde. L-3-Aminoisobutanoate + 2-Oxoglutarate <=> (S)-Methylmalonate semialdehyde + L-Glutamate (R04188, EC 2.6.1.22). Catalysed by 4-aminobutyrate aminotransferase / (S)-3-amino-2-methylpropionate transaminase: ABAT (103286127).

Name of this pathway: Valine, leucine and isoleucine degradation - Eptesicus fuscus (big brown bat)
KEGG pathway efus00280
Class: Metabolism > Amino acid metabolism

Modules complete in this genome:
  Leucine degradation, leucine => acetoacetate + acetyl-CoA (M00036)
  Propanoyl-CoA metabolism, propanoyl-CoA => succinyl-CoA (M00741)
